LPS lipid A biosynthesis in Yoonia ponticola

Class: Bacterial outer membrane biogenesis. Proteins placed by automatic annotation (unreviewed entries).

Member: glucosamine-1-phosphate N-acetyltransferase (EC 2.3.1.157); UDP-N-acetylglucosamine diphosphorylase (EC 2.7.7.23). Genes: glmU (FHS72_001820, A0A7W9BKG7)
  alpha-D-glucosamine 1-phosphate + acetyl-CoA = N-acetyl-alpha-D-glucosamine 1-phosphate + CoA + H(+) [RHEA:13725]
  N-acetyl-alpha-D-glucosamine 1-phosphate + UTP + H(+) = UDP-N-acetyl-alpha-D-glucosamine + diphosphate [RHEA:13509]
